L-histidine biosynthesis in Chryseobacterium aquifrigidense

Class: Amino-acid biosynthesis. Proteins placed by automatic annotation (unreviewed entries).

Sub-pathway: L-histidine from 5-phospho-alpha-D-ribose 1-diphosphate
Step 1 of 9: ATP phosphoribosyltransferase (EC 2.4.2.17). Genes: hisG (FB551_1144, A0A543EIR6)
  1-(5-phospho-beta-D-ribosyl)-ATP + diphosphate = 5-phospho-alpha-D-ribose 1-diphosphate + ATP [RHEA:18473]
Step 3 of 9: phosphoribosyl-AMP cyclohydrolase (EC 3.5.4.19); phosphoribosyl-ATP diphosphatase (EC 3.6.1.31). Genes: hisI (FB551_1151, A0A543EIS7)
  1-(5-phospho-beta-D-ribosyl)-5'-AMP + H2O = 1-(5-phospho-beta-D-ribosyl)-5-[(5-phospho-beta-D-ribosylamino)methylideneamino]imidazole-4-carboxamide [RHEA:20049]
  1-(5-phospho-beta-D-ribosyl)-ATP + H2O = 1-(5-phospho-beta-D-ribosyl)-5'-AMP + diphosphate + H(+) [RHEA:22828]
Step 4 of 9: 1-(5-phosphoribosyl)-5-[(5-phosphoribosylamino)methylideneamino]imidazole-4-carboxamide isomerase (EC 5.3.1.16). Genes: hisA (FB551_1149, A0A543EIQ1)
  1-(5-phospho-beta-D-ribosyl)-5-[(5-phospho-beta-D-ribosylamino)methylideneamino]imidazole-4-carboxamide = 5-[(5-phospho-1-deoxy-D-ribulos-1-ylimino)methylamino]-1-(5-phospho-beta-D-ribosyl)imidazole-4-carboxamide [RHEA:15469]
Step 5 of 9: imidazole glycerol-phosphate synthase (EC 4.3.2.10). Genes: hisF (FB551_1150, A0A543EIQ9)
  5-[(5-phospho-1-deoxy-D-ribulos-1-ylimino)methylamino]-1-(5-phospho-beta-D-ribosyl)imidazole-4-carboxamide + L-glutamine = D-erythro-1-(imidazol-4-yl)glycerol 3-phosphate + 5-amino-1-(5-phospho-beta-D-ribosyl)imidazole-4-carboxamide + L-glutamate + H(+) [RHEA:24793]
Step 5 of 9: imidazole glycerol-phosphate synthase (EC 4.3.2.10); glutaminase (EC 3.5.1.2). Genes: hisH (FB551_1148, A0A543EIQ3)
  5-[(5-phospho-1-deoxy-D-ribulos-1-ylimino)methylamino]-1-(5-phospho-beta-D-ribosyl)imidazole-4-carboxamide + L-glutamine = D-erythro-1-(imidazol-4-yl)glycerol 3-phosphate + 5-amino-1-(5-phospho-beta-D-ribosyl)imidazole-4-carboxamide + L-glutamate + H(+) [RHEA:24793]
  L-glutamine + H2O = L-glutamate + NH4(+) [RHEA:15889]
Step 6 of 9: imidazoleglycerol-phosphate dehydratase (EC 4.2.1.19); histidinol-phosphatase (EC 3.1.3.15). Genes: hisB (FB551_1147, A0A543EIS4)
  D-erythro-1-(imidazol-4-yl)glycerol 3-phosphate = 3-(imidazol-4-yl)-2-oxopropyl phosphate + H2O [RHEA:11040]
  L-histidinol phosphate + H2O = L-histidinol + phosphate [RHEA:14465]
Step 7 of 9: histidinol-phosphate transaminase (EC 2.6.1.9). Genes: hisC (FB551_1146, A0A543EIP3)
  L-histidinol phosphate + 2-oxoglutarate = 3-(imidazol-4-yl)-2-oxopropyl phosphate + L-glutamate [RHEA:23744]
Step 9 of 9: histidinol dehydrogenase (EC 1.1.1.23). Genes: hisD (FB551_1145, A0A543EIQ6)
  L-histidinol + 2 NAD(+) + H2O = L-histidine + 2 NADH + 3 H(+) [RHEA:20641]
